Cytoskeleton organisation > microtubular network > microtubule Tubulin heterodimer formation > Augmin gamma-Tubulin Ring Complex recruiting complex > component AUG7
Oryza sativa Japonica Group, MapMan bin assignment (MapMan store resource 541)

Identifier: 20.1.2.2.7
Parent bin: Cytoskeleton organisation > microtubular network > microtubule Tubulin heterodimer formation > Augmin gamma-Tubulin Ring Complex recruiting complex

Genes assigned to this bin (1):
- LOC4324930 (AUGMIN subunit 7)
